Isopentenyl diphosphate biosynthesis via DXP pathway in Croceicoccus ponticola

Class: Isoprenoid biosynthesis. Proteins placed by automatic annotation (unreviewed entries).

Sub-pathway: isopentenyl diphosphate from 1-deoxy-D-xylulose 5-phosphate
Step 1 of 6: 1-deoxy-D-xylulose-5-phosphate reductoisomerase (EC 1.1.1.267). Genes: dxr (EKN06_12250, A0A437GVB4)
  2-C-methyl-D-erythritol 4-phosphate + NADP(+) = 1-deoxy-D-xylulose 5-phosphate + NADPH + H(+) [RHEA:13717]
Step 3 of 6: 4-(cytidine 5'-diphospho)-2-C-methyl-D-erythritol kinase (EC 2.7.1.148). Genes: ispE (EKN06_04510, A0A437H1C7)
  4-CDP-2-C-methyl-D-erythritol + ATP = 4-CDP-2-C-methyl-D-erythritol 2-phosphate + ADP + H(+) [RHEA:18437]
Step 4 of 6: 2-C-methyl-D-erythritol 2,4-cyclodiphosphate synthase (EC 4.6.1.12); 2-C-methyl-D-erythritol 4-phosphate cytidylyltransferase (EC 2.7.7.60). Genes: ispDF (EKN06_02900, A0A437H0R8)
  4-CDP-2-C-methyl-D-erythritol 2-phosphate = 2-C-methyl-D-erythritol 2,4-cyclic diphosphate + CMP [RHEA:23864]
  2-C-methyl-D-erythritol 4-phosphate + CTP + H(+) = 4-CDP-2-C-methyl-D-erythritol + diphosphate [RHEA:13429]
Step 5 of 6: (E)-4-hydroxy-3-methylbut-2-enyl-diphosphate synthase (flavodoxin) (EC 1.17.7.3). Genes: ispG (EKN06_07465, A0A437GYM6)
  (2E)-4-hydroxy-3-methylbut-2-enyl diphosphate + oxidized [flavodoxin] + H2O + 2 H(+) = 2-C-methyl-D-erythritol 2,4-cyclic diphosphate + reduced [flavodoxin] [RHEA:43604]
Step 6 of 6: 4-hydroxy-3-methylbut-2-enyl diphosphate reductase (EC 1.17.7.4). Genes: ispH (EKN06_10555, A0A437GYA9)
  dimethylallyl diphosphate + 2 oxidized [2Fe-2S]-[ferredoxin] + H2O = (2E)-4-hydroxy-3-methylbut-2-enyl diphosphate + 2 reduced [2Fe-2S]-[ferredoxin] + 2 H(+) [RHEA:24825]
  isopentenyl diphosphate + 2 oxidized [2Fe-2S]-[ferredoxin] + H2O = (2E)-4-hydroxy-3-methylbut-2-enyl diphosphate + 2 reduced [2Fe-2S]-[ferredoxin] + 2 H(+) [RHEA:24488]
